A KEGG organism pathway
Organism: Thermocaproicibacter melissae (Prokaryotes > Bacteria > Clostridia > Thermocaproicibacter)
Genes are placed on KEGG's reference pathway by orthology. The organism may not use every step.

## Reactions
- 1-Acyl-sn-glycerol 3-phosphate => Phosphatidate. Phosphatidate + CoA <=> 1-Acyl-sn-glycerol 3-phosphate + Acyl-CoA (R02241, EC 2.3.1.51). Catalysed by 1-acyl-sn-glycerol-3-phosphate acyltransferase: NOG13_05650.
- Acyl phosphate + sn-Glycerol 3-phosphate => 1-Acyl-sn-glycerol 3-phosphate. Acyl phosphate + sn-Glycerol 3-phosphate <=> 1-Acyl-sn-glycerol 3-phosphate + Orthophosphate (R12241, EC 2.3.1.275). Catalysed by acyl phosphate:glycerol-3-phosphate acyltransferase: plsY (NOG13_02745), NOG13_07030.
- 1,2-Diacyl-sn-glycerol => Phosphatidate. ATP + 1,2-Diacyl-sn-glycerol <=> ADP + Phosphatidate (R02240, EC 2.7.1.107). Catalysed by diacylglycerol kinase (ATP): NOG13_02275; diacylglycerol kinase (ATP): NOG13_06320.
- 1,2-Diacyl-sn-glycerol => 3-D-Glucosyl-1,2-diacylglycerol. UDP-glucose + 1,2-Diacyl-sn-glycerol <=> UDP + 3-D-Glucosyl-1,2-diacylglycerol (R02689, EC 2.4.1.315). Catalysed by processive 1,2-diacylglycerol beta-glucosyltransferase: NOG13_07025, NOG13_08045.
- 3-D-Glucosyl-1,2-diacylglycerol => Diglucosyldiacylglycerol. 3-D-Glucosyl-1,2-diacylglycerol + UDP-glucose <=> Diglucosyldiacylglycerol + UDP (R04377, EC 2.4.1.315). Catalysed by processive 1,2-diacylglycerol beta-glucosyltransferase: NOG13_07025, NOG13_08045.
- Glycerol <=> Glycerone. Glycerol + NAD+ <=> Glycerone + NADH + H+ (R01034, EC 1.1.1.6). Catalysed by glycerol dehydrogenase: NOG13_09280.
- D-Glycerate => 2-Phospho-D-glycerate. D-Glycerate + ATP <=> 2-Phospho-D-glycerate + ADP (R08572, EC 2.7.1.165). Catalysed by glycerate 2-kinase: NOG13_09060.
- Glycerol <=> D-Glyceraldehyde. Glycerol + NADP+ <=> D-Glyceraldehyde + NADPH + H+ (R01041, EC 1.1.1.2). Catalysed by alcohol dehydrogenase (NADP+): NOG13_00220.
- Acyl-[acyl-carrier protein] => Acyl phosphate. Acyl-[acyl-carrier protein] + Orthophosphate <=> Acyl phosphate + Acyl-carrier protein (R12240, EC 2.3.1.274). Catalysed by phosphate acyltransferase: plsX (NOG13_04010).

This pathway is Glycerolipid metabolism - Thermocaproicibacter melissae.
KEGG pathway tmel00561
Class: Metabolism > Lipid metabolism
